Pathway: Cell cycle - yeast - Colletotrichum higginsianum
KEGG pathway chig04111
Organism: Colletotrichum higginsianum (Eukaryotes > Fungi > Ascomycetes > Sordariomycetes)
Derived from the reference map by orthology, which does not show that the pathway is active here.
Only part of this genome's gene assignments is listed here.
Class: Cellular Processes > Cell growth and death

Mitotic cell cycle progression is accomplished through a reproducible sequence of events, DNA replication (S phase) and mitosis (M phase) separated temporally by gaps (G1 and G2 phases). G1, S, and G2 phases are collectively known as interphase. In yeast Cdc28 is the catalytic subunit of the cyclin-dependent kinase (CDK). At G1 phase Cdc28 associates with G1-cyclins Cln1 to Cln3, while B-type cyclins Clb1 to Clb6 regulate Cdc28 during S, G2, and M phases. Cln3/Cdc28 activity is required for cells to pass through 'start', the commitment point in G1. When Cln3/Cdc28 accumulates more than a certain threshold, SBF (Swi4/Swi6) and MBF (Mbp1/Swi6) are activated, promoting transcription of Cln1, Cln2, and other genes required for S-phase progression. Cln1 and Cln2 interacting with Cdc28 promote activation of B-type cyclin associated CDK, which drives DNA replication and entry into mitosis. Specifically, Cdc28 association with Clb2 and Clb1 promotes entry into mitosis. Cells suffering from DNA damage, spindle misorientation, or spindle assembly defect do not undergo the metaphase-anaphase transition for chromosome segregation and fail to exit from mitosis. The spindle assembly checkpoint activates Mad2, which in turn prevents chromosome segregation by inhibiting degradation of the securin Pds1. Moreover, Pds1 is phosphorylated and stabilized in response to DNA damage in a Chk1-dependent manner. The spindle checkpoint is also involved in the Cdc14 release from the nucleolus. Cdc14 dephosphorylates Swi5, Sic1, and Cdh1, leading to inhibition of Cdc28 and degradation of cyclin required for mitotic exit.

## Interactions and regulation (reference wiring, genes placed by orthology)
- CH63R_11670 [TTK] activates CH63R_13691 [MAD1] by phosphorylation.
- CH63R_02440 [SKP1]/CH63R_04566 [CUL1]/CH63R_02620 [RBX1] inhibits CH63R_00565 [CDC6] by ubiquitination.
- CH63R_00565 [CDC6] binds CH63R_04103 [ORC2]/CH63R_04744 [ORC4]/CH63R_12694 [ORC5].
- CH63R_04103 [ORC2]/CH63R_04744 [ORC4]/CH63R_12694 [ORC5] binds CH63R_04312 [MCM5] group (CH63R_04312 [MCM5], CH63R_00414 [MCM7], CH63R_00765 [MCM4], CH63R_09388 [MCM2], CH63R_04508 [MCM3], CH63R_04940 [MCM6]).
- CH63R_04655 [BUB3] activates CH63R_04655 [BUB3].
- CH63R_04655 [BUB3] inhibits CH63R_02269 [APC3]/CH63R_09973 [APC5]/CH63R_04088 [APC6].
- CH63R_00781 [CHEK2] inhibits CH63R_10244 [SSN6] and CH63R_02631 [TUP1].
- CH63R_08119 [CDC28] acts indirectly on CH63R_02573 [PHO85].
- CH63R_08119 [CDC28] activates CH63R_00565 [CDC6] by phosphorylation.
- CH63R_11350 [MIH1] activates CH63R_08119 [CDC28] by dephosphorylation.
- CH63R_02448 [ESP1] inhibits CH63R_04455 [STAG1_2].
- CH63R_07718 [CDC45] binds CH63R_04312 [MCM5] group.
- CH63R_01737 [CDC7] activates CH63R_04312 [MCM5] group by phosphorylation.
- CH63R_02440 [SKP1]/CH63R_04566 [CUL1]/CH63R_02620 [RBX1] inhibits CH63R_09009 [SWE1] by ubiquitination.
- CH63R_09009 [SWE1] inhibits CH63R_08119 [CDC28] by phosphorylation.
- CH63R_10319 [PRMT5] inhibits CH63R_09009 [SWE1] by phosphorylation.
- CH63R_12763 [MOB1] activates CH63R_00997 [CDC14] by phosphorylation.

## Genes
- CH63R_00862: Checkpoint protein kinase [K02178; EC 2.7.11.1]
- CH63R_04655: WD repeat domain-containing protein [K02180]
- CH63R_04312: DNA helicase [K02209; EC 5.6.2.3]
- CH63R_00414: DNA replication licensing factor MCM7 [K02210; EC 5.6.2.3]
- CH63R_00765: MCM2/3/5 family protein [K02212; EC 5.6.2.3]
- CH63R_00565: cell division control protein [K02213]
- CH63R_01737: Cell cycle protein [K02214; EC 2.7.11.1]
- CH63R_05995: Serine threonine protein [K02216; EC 2.7.11.1]
- CH63R_02448: Peptidase family C50 [K02365; EC 3.4.22.49]
- CH63R_10319: Protein arginine N-methyltransferase [K02516; EC 2.1.1.320]
- CH63R_09388: DNA helicase [K02540; EC 5.6.2.3]
- CH63R_04508: DNA helicase [K02541; EC 5.6.2.3]
- CH63R_04940: DNA helicase [K02542; EC 5.6.2.3]
- CH63R_11350: Rhodanese-like domain-containing protein [K02555; EC 3.1.3.48]
- CH63R_04103: Origin recognition complex subunit 2 [K02604]
- CH63R_04744: Origin recognition complex subunit 4 [K02606]
- CH63R_12694: origin recognition complex subunit Orc5 [K02607]
- CH63R_05859: Repair protein Rad1/Rec1/Rad17 [K02830; EC 3.1.11.2]
- CH63R_02440: E3 ubiquitin ligase complex SCF subunit scon-3 [K03094]
- CH63R_09009: Protein kinase [K03114; EC 2.7.11.1]
- CH63R_04566: Cullin family protein [K03347]
- CH63R_02269: Tetratricopeptide [K03350]
- CH63R_09973: Anaphase-promoting complex protein [K03352]
- CH63R_04088: Tetratricopeptide [K03353]
- CH63R_02798: Protein phosphatase pp2a regulatory subunit a [K03456]
- CH63R_02620: E3 ubiquitin-protein ligase RBX1 [K03868; EC 2.3.2.32]
- CH63R_11868: Protein phosphatase PP2A regulatory subunit B [K04354]
- CH63R_01169: Mitogen-activated protein kinase [K04371; EC 2.7.11.24]
- CH63R_04798: Serine/threonine-protein phosphatase [K04382; EC 3.1.3.16]
- CH63R_08119: Cell division control protein 2 [K04563; EC 2.7.11.22]
- CH63R_07718: CDC45-like protein [K06628]
- CH63R_00997: Dual specificity phosphatase [K06639; EC 3.1.3.16, 3.1.3.48]
- CH63R_00781: Serine threonine-protein kinase chk2 [K06641; EC 2.7.11.1]
- CH63R_02573: PHO system negative regulator [K06655; EC 2.7.11.22]
- CH63R_10244: Tetratricopeptide [K06665]
- CH63R_02631: WD domain-containing protein [K06666]
- CH63R_04455: STAG domain-containing protein [K06671]
- CH63R_13979: AT hook domain-containing protein [K06672]
- CH63R_11991: Structural maintenance of chromosomes protein [K06675]
- CH63R_13691: Spindle assembly checkpoint component MAD1 [K06679]
- CH63R_12763: Ploidy protein mob1 maintenance [K06685]
- CH63R_11670: Checkpoint protein [K08866; EC 2.7.12.1]
- CH63R_07550: SRF-type transcription factor [K12412]
- CH63R_09295: Dual specificity protein kinase pom1 [K18669; EC 2.7.12.1]
